Organism: Colletotrichum incanum. Proteins placed by automatic annotation (unreviewed entries).

Other members. Genes: CI238_08837 (A0A167ASS1)

Pathway: 7,8-dihydroneopterin triphosphate biosynthesis (cofactor biosynthesis) in Colletotrichum incanum.
